A KEGG organism pathway
Organism: Gimesia panareensis (Prokaryotes > Bacteria > Planctomycetota > Gimesia)
Projected from a reference pathway through KEGG orthologs, so not all of it need apply to this organism.

[Reaction sequence 1]
1. Tetrahydrofolate <=> 5,10-Methylenetetrahydrofolate. 5,10-Methylenetetrahydrofolate + Glycine + H2O <=> Tetrahydrofolate + L-Serine (R00945, EC 2.1.2.1). Catalysed by glycine hydroxymethyltransferase: glyA (Pan110_21850).
2. 5,10-Methylenetetrahydrofolate <=> 5,10-Methenyltetrahydrofolate. 5,10-Methylenetetrahydrofolate + NADP+ <=> 5,10-Methenyltetrahydrofolate + NADPH (R01220, EC 1.5.1.5). Catalysed by methylenetetrahydrofolate/methylenetetrahydromethanopterin dehydrogenase (NADP+): mtdA (Pan110_10790); methylenetetrahydrofolate dehydrogenase (NADP+) / methenyltetrahydrofolate cyclohydrolase: folD (Pan110_38920).
3. 5,10-Methenyltetrahydrofolate <=> 10-Formyltetrahydrofolate. 5,10-Methenyltetrahydrofolate + H2O <=> 10-Formyltetrahydrofolate + H+ (R01655, EC 3.5.4.9). Catalysed by methylenetetrahydrofolate dehydrogenase (NADP+) / methenyltetrahydrofolate cyclohydrolase: folD.
4. 10-Formyltetrahydrofolate <=> Tetrahydrofolate. Tetrahydrofolate + Formate + ATP <=> ADP + Orthophosphate + 10-Formyltetrahydrofolate (R00943, EC 6.3.4.3). Catalysed by formate--tetrahydrofolate ligase: fhs (Pan110_49230).

[Reaction sequence 2 (genes listed for only part of it)]
1. L-Methionine => S-Adenosyl-L-methionine. Orthophosphate + Diphosphate + S-Adenosyl-L-methionine <=> ATP + L-Methionine + H2O (R00177, EC 2.5.1.6). Catalysed by S-adenosylmethionine synthetase: metK (Pan110_20120), Pan110_37860.
2. S-Adenosyl-L-methionine => S-Adenosyl-L-homocysteine. Reaction R04858. No gene is listed for this step.
3. S-Adenosyl-L-homocysteine => L-Homocysteine. S-Adenosyl-L-homocysteine + H2O <=> Adenosine + L-Homocysteine (R00192, EC 3.13.2.1). Catalysed by adenosylhomocysteinase: Pan110_61830.
4. L-Serine + L-Homocysteine => L-Cystathionine. Reaction R01290. No gene is listed for this step.

[Further reactions]
* 5-Methyltetrahydrofolate <=> Tetrahydrofolate. 5-Methyltetrahydrofolate + L-Homocysteine <=> Tetrahydrofolate + L-Methionine (R00946, EC 2.1.1.13). Catalysed by 5-methyltetrahydrofolate--homocysteine methyltransferase: metH (Pan110_30430).
* Tetrahydrofolate <=> 5,10-Methylenetetrahydrofolate. [Protein]-S8-aminomethyldihydrolipoyllysine + Tetrahydrofolate <=> Dihydrolipoylprotein + 5,10-Methylenetetrahydrofolate + Ammonia (R04125, EC 2.1.2.10). Catalysed by glycine cleavage system T protein (aminomethyltransferase): gcvT_1 (Pan110_12550).
* 5,10-Methylenetetrahydrofolate <=> Tetrahydrofolate. 5,10-Methylenetetrahydrofolate + dUMP + NADPH + H+ <=> Tetrahydrofolate + dTMP + NADP+ (R06613, EC 2.1.1.148). Catalysed by thymidylate synthase (FAD): thyX (Pan110_56540).
* 5,10-Methylenetetrahydrofolate => 5-Methyltetrahydrofolate. 5-Methyltetrahydrofolate + NAD+ <=> 5,10-Methylenetetrahydrofolate + NADH + H+ (R07168, EC 1.5.1.54). Catalysed by methylenetetrahydrofolate reductase (NADH): metF (Pan110_61820).
* 5,10-Methenyltetrahydrofolate => Folinic acid. Folinic acid <=> 5,10-Methenyltetrahydrofolate + H2O (R02300, EC 2.1.2.10). Catalysed by glycine cleavage system T protein (aminomethyltransferase): gcvT_1.
* 5,10-Methenyltetrahydrofolate => Tetrahydrofolate. 5'-Phosphoribosylglycinamide + 5,10-Methenyltetrahydrofolate + H2O <=> 5'-Phosphoribosyl-N-formylglycinamide + Tetrahydrofolate (R04326, EC 2.1.2.2). Catalysed by phosphoribosylglycinamide formyltransferase 1: purN (Pan110_52660).
* 10-Formyltetrahydrofolate => Tetrahydrofolate. 10-Formyltetrahydrofolate + H2O <=> Formate + Tetrahydrofolate (R00944, EC 3.5.1.10). Catalysed by formyltetrahydrofolate deformylase: purU (Pan110_38210).
* 10-Formyltetrahydrofolate <=> Tetrahydrofolate. 10-Formyltetrahydrofolate + 5'-Phosphoribosylglycinamide <=> Tetrahydrofolate + 5'-Phosphoribosyl-N-formylglycinamide (R04325, EC 2.1.2.2). Catalysed by phosphoribosylglycinamide formyltransferase 1: purN.
* 10-Formyltetrahydrofolate <=> Tetrahydrofolate. 10-Formyltetrahydrofolate + 1-(5'-Phosphoribosyl)-5-amino-4-imidazolecarboxamide <=> Tetrahydrofolate + 1-(5'-Phosphoribosyl)-5-formamido-4-imidazolecarboxamide (R04560, EC 2.1.2.3). Catalysed by phosphoribosylaminoimidazolecarboxamide formyltransferase / IMP cyclohydrolase: purH (Pan110_33040).

[Other genes on the map]
* gcvPA (Pan110_11810): putative glycine dehydrogenase (decarboxylating) subunit 1 [K00282; EC 1.4.4.2]
* gcvPB (Pan110_11800): putative glycine dehydrogenase (decarboxylating) subunit 2 [K00283; EC 1.4.4.2]
* lpdA (Pan110_34750): Dihydrolipoyl dehydrogenase [K00382; EC 1.8.1.4]
* lpd (Pan110_43010): Dihydrolipoyl dehydrogenase [K00382; EC 1.8.1.4]
* gcvH_1 (Pan110_11820): glycine cleavage system H protein [K02437]
* gcvH_2 (Pan110_45580): glycine cleavage system H protein [K02437]

The pathway described above: One carbon pool by folate - Gimesia panareensis
KEGG pathway gpn00670
Class: Metabolism > Metabolism of cofactors and vitamins

[Modules complete in this genome]
* C1-unit interconversion, prokaryotes (M00140)
* Glycine cleavage system (M00621)
